Gut microbiome atlas model msp_0617: Ubiquinone and other terpenoid-quinone biosynthesis
Organism: unclassified Sutterellaceae (metagenomic species pangenome msp_0617)
19 reactions.
The model file names no subsystems; reactions are grouped by the subsystem or pathway that their identifiers have in BiGG, VMH, KEGG or MetaCyc, so a group may be only a fragment of its pathway.

reaction | equation | compartment | EC | gene rule | PMID
L-Tyrosine:2-oxoglutarate aminotransferase | 2-Oxoglutarate + L-Tyrosine <=> L-Glutamate + p-hydroxyphenylpyruvate | cytosol | 2.6.1.1, 2.6.1.1, 2.6.1.9, 2.6.1.5, 2.6.1.57, 2.6.1.9 | - | -
Chorismate hydroxymutase | Chorismate <=> Isochorismate | cytosol | 5.4.4.2, 5.4.99.6 | - | -
S-adenosyl-L-methionine:3-hexaprenyl-4,5-dihydroxylate | S-Adenosyl-L-methionine + 3-Hexaprenyl-4,5-dihydroxybenzoate => S-Adenosyl-homocysteine + H+ + 3-Hexaprenyl-4-hydroxy-5-methoxybenzoate | cytosol | 2.1.1.114 | - | -
S-adenosyl-L-methionine:2-nonaprenyl-3-methyl-5-hydroxy-6-methoxy- | S-Adenosyl-L-methionine + 3-Demethylubiquinone-9 <=> S-Adenosyl-homocysteine + Ubiquinone-9 | cytosol | 2.1.1.64 | - | -
3-demethylubiquinone-9 3-o-methyltransferase | S-Adenosyl-L-methionine + 2-Octaprenyl-3-methyl-5-hydroxy-6-methoxy-1,4-benzoquinone <=> S-Adenosyl-homocysteine + Ubiquinone-8 | cytosol | 2.1.1.64 | - | -
2-hexaprenyl-3-methyl-5-hydroxy-6-methoxy-1,4-benzoquinone methyltransferase, mitochondrial | S-Adenosyl-L-methionine + 2-Hexaprenyl-3-methyl-5-hydroxy-6-methoxy-1,4-benzoquinone <=> S-Adenosyl-homocysteine + H+ + Ubiquinone-6 | cytosol | 2.1.1.114 | - | -
S-adenosyl-L-methionine:3-polyprenylcatechol 1-O-methyltransferase | S-Adenosyl-L-methionine + 3-Polyprenylcatechol <=> S-Adenosyl-homocysteine + 2-Polyprenyl-6-methoxyphenol | cytosol | 2.1.1.- | - | -
S-adenosyl-L-methionine:3-Polyprenyl-4,5-dihydroxylate5-O-methyltransferase | S-Adenosyl-L-methionine + 3-Polyprenyl-4,5-dihydroxybenzoate <=> S-Adenosyl-homocysteine + 3-Polyprenyl-4-hydroxy-5-methoxybenzoate | cytosol | 2.1.1.114 | - | -
2-octaprenyl-6-hydroxyphenol methylase | S-Adenosyl-L-methionine + 2-Octaprenyl-6-hydroxyphenol => S-Adenosyl-homocysteine + H+ + 2-Octaprenyl-6-methoxyphenol | cytosol | 2.1.1.64 | - | -
rxn03397 | S-Adenosyl-L-methionine + 2-Octaprenyl-6-methoxy-1,4-benzoquinone => S-Adenosyl-homocysteine + H+ + 2-Octaprenyl-3-methyl-6-methoxy-1,4-benzoquinone | cytosol | 2.1.1.- | - | -
rxn04673 | 1-4-Dihydroxy-2-naphthoate + Phytyl diphosphate => CO2 + PPi + H+ + Demethylphylloquinone | cytosol | 2.5.1.- | - | -
rxn04674 | S-Adenosyl-L-methionine + Demethylphylloquinone => S-Adenosyl-homocysteine + H+ + Vitamin K1 | cytosol | 2.1.1.- | - | -
S-adenosyl-L-methionine:gamma-tocopherol 5-O-methyltransferase | S-Adenosyl-L-methionine + gamma-Tocopherol => S-Adenosyl-homocysteine + H+ + Vitamin E | cytosol | 2.1.1.95 | - | -
s-adenosylmethione:2-demethylmenaquinol methyltransferase | S-Adenosyl-L-methionine + H+ + 2dmmq7 => S-Adenosyl-homocysteine + mql7 | cytosol | 2.1.1.- | - | -
rxn07332 | S-Adenosyl-L-methionine + 2-Methyl-6-phytylquinol => S-Adenosyl-homocysteine + H+ + 2,3-Dimethyl-5-phytylquinol | cytosol | 2.1.1.-, 2.1.1.295 | - | -
rxn07335 | S-Adenosyl-L-methionine + delta-Tocopherol => S-Adenosyl-homocysteine + H+ + beta-Tocopherol | cytosol | 2.1.1.95 | - | -
2-succinyl-6-hydroxy-2,4-cyclohexadiene-1-carboxylate synthase | 2-Succinyl-5-enolpyruvyl-6-hydroxy-3-cyclohexene-1-carboxylate => Pyruvate + SHCHC | cytosol | 4.2.99.20 | - | -
O-succinylbenzoate-CoA synthase | SHCHC => H2O + Succinylbenzoate | cytosol | 4.2.1.-, 4.2.1.113 | - | -
O-Succinylbenzoate:CoA ligase (AMP-forming) | ATP + CoA + H+ + Succinylbenzoate => PPi + AMP + Succinylbenzoyl-CoA | cytosol | 6.2.1.26 | - | -